Organism: Zea mays B97
Source: MaizeGDB_E2P2_B97 E2P2 pathway table (computationally predicted pathway/genome database)

Steps:
1. 5 H+ [in] + NADH [in] + a ubiquinone <=> 4 H+ [out] + NAD+ [in] + a ubiquinol (EC 7.1.1.2; location: inner membrane (sensu Gram-negative Bacteria))
   no enzyme is linked to this step in the database
2. a ubiquinol + 2 oxidized c-type cytochrome [out] => 2 H+ [out] + a ubiquinone + 2 reduced c-type cytochrome [out] (EC 7.1.1.8)
   no enzyme is linked to this step in the database
3. dioxygen [in] + 8 H+ [in] + 4 reduced c-type cytochrome [out] => 4 H+ [out] + 2 H2O [in] + 4 oxidized c-type cytochrome [out] (EC 7.1.1.9)
   enzyme: cytochrome-c oxidase, encoded by Zm00018ab000040, Zm00018ab003110, Zm00018ab003640, Zm00018ab003650, Zm00018ab005810, Zm00018ab006740, Zm00018ab010670, Zm00018ab011100, Zm00018ab012680, Zm00018ab013680, Zm00018ab015920, Zm00018ab018010, Zm00018ab020130, Zm00018ab021280, Zm00018ab023210, Zm00018ab025170, Zm00018ab025780, Zm00018ab026320, Zm00018ab032300, Zm00018ab034270, Zm00018ab037320, Zm00018ab037850, Zm00018ab039220, Zm00018ab043400, Zm00018ab053540, Zm00018ab055300, Zm00018ab057170, Zm00018ab059090, Zm00018ab061610, Zm00018ab063440, Zm00018ab066870, Zm00018ab066920, Zm00018ab067520, Zm00018ab067860, Zm00018ab068410, Zm00018ab073690, Zm00018ab074860, Zm00018ab077970, Zm00018ab078920, Zm00018ab079670, Zm00018ab079710, Zm00018ab085720, Zm00018ab085970, Zm00018ab086020, Zm00018ab086070, Zm00018ab086990, Zm00018ab088480, Zm00018ab088590, Zm00018ab097260, Zm00018ab097320, Zm00018ab098780, Zm00018ab099610, Zm00018ab105550, Zm00018ab107760, Zm00018ab112990, Zm00018ab113790, Zm00018ab117300, Zm00018ab117590, Zm00018ab117730, Zm00018ab119690, Zm00018ab120260, Zm00018ab120820, Zm00018ab128170, Zm00018ab131170, Zm00018ab139150, Zm00018ab139670, Zm00018ab140240, Zm00018ab142670, Zm00018ab145050, Zm00018ab145380, Zm00018ab148250, Zm00018ab148330, Zm00018ab150110, Zm00018ab150380, Zm00018ab153110, Zm00018ab154290, Zm00018ab154480, Zm00018ab154770, Zm00018ab157860, Zm00018ab158920, Zm00018ab160100, Zm00018ab164990, Zm00018ab166200, Zm00018ab166240, Zm00018ab166330, Zm00018ab167290, Zm00018ab167990, Zm00018ab168070, Zm00018ab170710, Zm00018ab174800, Zm00018ab175540, Zm00018ab175580, Zm00018ab178330, Zm00018ab179060, Zm00018ab183910, Zm00018ab190010, Zm00018ab190020, Zm00018ab190460, Zm00018ab195280, Zm00018ab195800, Zm00018ab195820, Zm00018ab195850, Zm00018ab197780, Zm00018ab201080, Zm00018ab203290, Zm00018ab203520, Zm00018ab205860, Zm00018ab206680, Zm00018ab209890, Zm00018ab210360, Zm00018ab215380, Zm00018ab218520, Zm00018ab219090, Zm00018ab219850, Zm00018ab221460, Zm00018ab222080, Zm00018ab225310, Zm00018ab229730, Zm00018ab230480, Zm00018ab232260, Zm00018ab234300, Zm00018ab235060, Zm00018ab235340, Zm00018ab235990, Zm00018ab236370, Zm00018ab236550, Zm00018ab239880, Zm00018ab240020, Zm00018ab241920, Zm00018ab250620, Zm00018ab250870, Zm00018ab252590, Zm00018ab253510, Zm00018ab253690, Zm00018ab253780, Zm00018ab257540, Zm00018ab259910, Zm00018ab260630, Zm00018ab261370, Zm00018ab263130, Zm00018ab263530, Zm00018ab264450, Zm00018ab270170, Zm00018ab270690, Zm00018ab271550, Zm00018ab272210, Zm00018ab277650, Zm00018ab279530, Zm00018ab281410, Zm00018ab281450, Zm00018ab281830, Zm00018ab286030, Zm00018ab289760, Zm00018ab290480, Zm00018ab291540, Zm00018ab291820, Zm00018ab293130, Zm00018ab293200, Zm00018ab293720, Zm00018ab294040, Zm00018ab295280, Zm00018ab298560, Zm00018ab298950, Zm00018ab301670, Zm00018ab302040, Zm00018ab307390, Zm00018ab307890, Zm00018ab310520, Zm00018ab311750, Zm00018ab312690, Zm00018ab314750, Zm00018ab318120, Zm00018ab319520, Zm00018ab319720, Zm00018ab320260, Zm00018ab320270, Zm00018ab321060, Zm00018ab324400, Zm00018ab324660, Zm00018ab327480, Zm00018ab327640, Zm00018ab331230, Zm00018ab331720, Zm00018ab332610, Zm00018ab336230, Zm00018ab341830, Zm00018ab343460, Zm00018ab343470, Zm00018ab344050, Zm00018ab344520, Zm00018ab345720, Zm00018ab346200, Zm00018ab349310, Zm00018ab349440, Zm00018ab353030, Zm00018ab355620, Zm00018ab355850, Zm00018ab355970, Zm00018ab356070, Zm00018ab356390, Zm00018ab356440, Zm00018ab361480, Zm00018ab362020, Zm00018ab362200, Zm00018ab364930, Zm00018ab365530, Zm00018ab370760, Zm00018ab375110, Zm00018ab375120, Zm00018ab375620, Zm00018ab375750, Zm00018ab376620, Zm00018ab376970, Zm00018ab381120, Zm00018ab382590, Zm00018ab382600, Zm00018ab382610, Zm00018ab385420, Zm00018ab388060, Zm00018ab390170, Zm00018ab390640, Zm00018ab392360, Zm00018ab392370, Zm00018ab395260, Zm00018ab396760, Zm00018ab405720, Zm00018ab406130, Zm00018ab406340, Zm00018ab408460, Zm00018ab414180, Zm00018ab415110, Zm00018ab417920, Zm00018ab419650, Zm00018ab420360, Zm00018ab421120, Zm00018ab421180, Zm00018ab422260, Zm00018ab423810, Zm00018ab425060, Zm00018ab426200, Zm00018ab426900, Zm00018ab427590, Zm00018ab430520, Zm00018ab433180, Zm00018ab438650, Zm00018ab441530, Zm00018ab443160, Zm00018ab443780, Zm00018ab443930, Zm00018ab443940, Zm00018ab445440, Zm00018ab445690, Zm00018ab446070, Zm00018ab447770, Zm00018ab452140, Zm00018ab452550, Zm00018ab454630, Zm00018ab454840, Zm00018ab455750, Zm00018ab456260, Zm00018ab457430, Zm00018ab457740, Zm00018ab458700, Zm00018ab459750, Zm00018ab459910
4. a ubiquinone + succinate [in] => a ubiquinol + fumarate [in] (EC 1.3.5.1; location: inner membrane (sensu Gram-negative Bacteria))
   enzyme: succinate dehydrogenase, encoded by Zm00018ab022550, Zm00018ab047300, Zm00018ab101080, Zm00018ab121150, Zm00018ab179520, Zm00018ab227710, Zm00018ab229930, Zm00018ab238330, Zm00018ab272940, Zm00018ab282310, Zm00018ab302940, Zm00018ab313740, Zm00018ab320310, Zm00018ab330770, Zm00018ab354030, Zm00018ab392970

Genes (281): Zm00018ab000040, Zm00018ab003110, Zm00018ab003640, Zm00018ab003650, Zm00018ab005810, Zm00018ab006740, Zm00018ab010670, Zm00018ab011100, Zm00018ab012680, Zm00018ab013680, Zm00018ab015920, Zm00018ab018010, Zm00018ab020130, Zm00018ab021280, Zm00018ab023210, Zm00018ab025170, Zm00018ab025780, Zm00018ab026320, Zm00018ab032300, Zm00018ab034270, Zm00018ab037320, Zm00018ab037850, Zm00018ab039220, Zm00018ab043400, Zm00018ab053540, Zm00018ab055300, Zm00018ab057170, Zm00018ab059090, Zm00018ab061610, Zm00018ab063440, Zm00018ab066870, Zm00018ab066920, Zm00018ab067520, Zm00018ab067860, Zm00018ab068410, Zm00018ab073690, Zm00018ab074860, Zm00018ab077970, Zm00018ab078920, Zm00018ab079670, Zm00018ab079710, Zm00018ab085720, Zm00018ab085970, Zm00018ab086020, Zm00018ab086070, Zm00018ab086990, Zm00018ab088480, Zm00018ab088590, Zm00018ab097260, Zm00018ab097320, Zm00018ab098780, Zm00018ab099610, Zm00018ab105550, Zm00018ab107760, Zm00018ab112990, Zm00018ab113790, Zm00018ab117300, Zm00018ab117590, Zm00018ab117730, Zm00018ab119690, Zm00018ab120260, Zm00018ab120820, Zm00018ab128170, Zm00018ab131170, Zm00018ab139150, Zm00018ab139670, Zm00018ab140240, Zm00018ab142670, Zm00018ab145050, Zm00018ab145380, Zm00018ab148250, Zm00018ab148330, Zm00018ab150110, Zm00018ab150380, Zm00018ab153110, Zm00018ab154290, Zm00018ab154480, Zm00018ab154770, Zm00018ab157860, Zm00018ab158920, Zm00018ab160100, Zm00018ab164990, Zm00018ab166200, Zm00018ab166240, Zm00018ab166330, Zm00018ab167290, Zm00018ab167990, Zm00018ab168070, Zm00018ab170710, Zm00018ab174800, Zm00018ab175540, Zm00018ab175580, Zm00018ab178330, Zm00018ab179060, Zm00018ab183910, Zm00018ab190010, Zm00018ab190020, Zm00018ab190460, Zm00018ab195280, Zm00018ab195800, Zm00018ab195820, Zm00018ab195850, Zm00018ab197780, Zm00018ab201080, Zm00018ab203290, Zm00018ab203520, Zm00018ab205860, Zm00018ab206680, Zm00018ab209890, Zm00018ab210360, Zm00018ab215380, Zm00018ab218520, Zm00018ab219090, Zm00018ab219850, Zm00018ab221460, Zm00018ab222080, Zm00018ab225310, Zm00018ab229730, Zm00018ab230480, Zm00018ab232260, Zm00018ab234300, Zm00018ab235060, Zm00018ab235340, Zm00018ab235990, Zm00018ab236370, Zm00018ab236550, Zm00018ab239880, Zm00018ab240020, Zm00018ab241920, Zm00018ab250620, Zm00018ab250870, Zm00018ab252590, Zm00018ab253510, Zm00018ab253690, Zm00018ab253780, Zm00018ab257540, Zm00018ab259910, Zm00018ab260630, Zm00018ab261370, Zm00018ab263130, Zm00018ab263530, Zm00018ab264450, Zm00018ab270170, Zm00018ab270690, Zm00018ab271550, Zm00018ab272210, Zm00018ab277650, Zm00018ab279530, Zm00018ab281410, Zm00018ab281450, Zm00018ab281830, Zm00018ab286030, Zm00018ab289760, Zm00018ab290480, Zm00018ab291540, Zm00018ab291820, Zm00018ab293130, Zm00018ab293200, Zm00018ab293720, Zm00018ab294040, Zm00018ab295280, Zm00018ab298560, Zm00018ab298950, Zm00018ab301670, Zm00018ab302040, Zm00018ab307390, Zm00018ab307890, Zm00018ab310520, Zm00018ab311750, Zm00018ab312690, Zm00018ab314750, Zm00018ab318120, Zm00018ab319520, Zm00018ab319720, Zm00018ab320260, Zm00018ab320270, Zm00018ab321060, Zm00018ab324400, Zm00018ab324660, Zm00018ab327480, Zm00018ab327640, Zm00018ab331230, Zm00018ab331720, Zm00018ab332610, Zm00018ab336230, Zm00018ab341830, Zm00018ab343460, Zm00018ab343470, Zm00018ab344050, Zm00018ab344520, Zm00018ab345720, Zm00018ab346200, Zm00018ab349310, Zm00018ab349440, Zm00018ab353030, Zm00018ab355620, Zm00018ab355850, Zm00018ab355970, Zm00018ab356070, Zm00018ab356390, Zm00018ab356440, Zm00018ab361480, Zm00018ab362020, Zm00018ab362200, Zm00018ab364930, Zm00018ab365530, Zm00018ab370760, Zm00018ab375110, Zm00018ab375120, Zm00018ab375620, Zm00018ab375750, Zm00018ab376620, Zm00018ab376970, Zm00018ab381120, Zm00018ab382590, Zm00018ab382600, Zm00018ab382610, Zm00018ab385420, Zm00018ab388060, Zm00018ab390170, Zm00018ab390640, Zm00018ab392360, Zm00018ab392370, Zm00018ab395260, Zm00018ab396760, Zm00018ab405720, Zm00018ab406130, Zm00018ab406340, Zm00018ab408460, Zm00018ab414180, Zm00018ab415110, Zm00018ab417920, Zm00018ab419650, Zm00018ab420360, Zm00018ab421120, Zm00018ab421180, Zm00018ab422260, Zm00018ab423810, Zm00018ab425060, Zm00018ab426200, Zm00018ab426900, Zm00018ab427590, Zm00018ab430520, Zm00018ab433180, Zm00018ab438650, Zm00018ab441530, Zm00018ab443160, Zm00018ab443780, Zm00018ab443930, Zm00018ab443940, Zm00018ab445440, Zm00018ab445690, Zm00018ab446070, Zm00018ab447770, Zm00018ab452140, Zm00018ab452550, Zm00018ab454630, Zm00018ab454840, Zm00018ab455750, Zm00018ab456260, Zm00018ab457430, Zm00018ab457740, Zm00018ab458700, Zm00018ab459750, Zm00018ab459910, Zm00018ab022550, Zm00018ab047300, Zm00018ab101080, Zm00018ab121150, Zm00018ab179520, Zm00018ab227710, Zm00018ab229930, Zm00018ab238330, Zm00018ab272940, Zm00018ab282310, Zm00018ab302940, Zm00018ab313740, Zm00018ab320310, Zm00018ab330770, Zm00018ab354030, Zm00018ab392970

Pathway name: aerobic respiration I (cytochrome c)

Identifier: PWY-3781
Pathway class: Aerobic Respiration; Electron Transfer Chains
Evidence in the reference record: computational

Summary (from the reference record of this pathway):
NADH and FADH2 are formed in the glycolytic and TCA cycles. Each of these energy-rich molecules has a pair of electrons with high transfer potential. The free energy liberated during transfer of those electrons can be used for synthesizing ATP. This electron transfer is performed by a series of four large electron carriers complexes also known as complex I-IV (electron transport chain or respiratory chain), present in the inner mitochondrial membrane. These complexes facilitate the passage of electrons from lower to higher redox potentials. Of those complexes, complex I and II are involved in the oxidation of NADH and FADH2. The flow of electrons resulting from this oxidation causes protons to be pumped from the matrix side to the intermembrane space. This flow generates a proton-motive force composed of a pH gradient and a membrane potential. Those protons flow back into the matrix through various routes. Particularly, protons flow back through the ATP-synthesizing complex embedded in the mitochondrial membrane leading to the synthesis of ATP. Aerobic respiration combines the transport of electrons resulting from the oxidation of NADH and FADH2, paralleled with the creation of a proton gradient and accompanying membrane potential, leading to the synthesis of ATP.
